Organism: Runella slithyformis DSM 19594. Proteins placed by automatic annotation (unreviewed entries).

Member: aldose 1-epimerase (EC 5.1.3.3). Genes: Runsl_5034 (A0A7U4E8H7)
  alpha-D-glucose = beta-D-glucose [RHEA:10264]

Pathway: hexose metabolism (carbohydrate metabolism) in Runella slithyformis DSM 19594.
